Carbapenem biosynthesis - Phreatobacter stygius
KEGG pathway pstg00332
Organism: Phreatobacter stygius (Prokaryotes > Bacteria > Alphaproteobacteria > Phreatobacter)
Projected from a reference pathway through KEGG orthologs, so not all of it need apply to this organism.
Class: Metabolism > Biosynthesis of other secondary metabolites

[Reactions]
- L-Glutamate => L-Glutamyl 5-phosphate. ATP + L-Glutamate <=> ADP + L-Glutamyl 5-phosphate (R00239, EC 2.7.2.11). Catalysed by glutamate 5-kinase: E8M01_12900.
- L-Glutamyl 5-phosphate => L-Glutamate 5-semialdehyde. L-Glutamate 5-semialdehyde + Orthophosphate + NADP+ <=> L-Glutamyl 5-phosphate + NADPH + H+ (R03313, EC 1.2.1.41). Catalysed by glutamate-5-semialdehyde dehydrogenase: E8M01_15145.
